MapMan bin: Cell division > cell cycle organisation > sister chromatid separation > spindle assembly checkpoint machinery > checkpoint protein (MAD3/BUBR1)
Species: Spirodela polyrhiza
Database: MapMan bin assignment (MapMan store resource 545)
Identifier: 13.2.5.5.5
Parent bin: Cell division > cell cycle organisation > sister chromatid separation > spindle assembly checkpoint machinery

Genes assigned to this bin (2):
- spipo12g0040400
- spipo6g0063800
